Cobalamin transport and metabolism - Amylibacter sp. IMCC11727
KEGG pathway amyl04980
Organism: Amylibacter sp. IMCC11727 (Prokaryotes > Bacteria > Alphaproteobacteria > Amylibacter)
Derived from the reference map by orthology, which does not show that the pathway is active here.
Only part of this genome's gene assignments is listed here.
Class: Organismal Systems > Digestive system

Interactions and regulation (reference wiring, genes placed by orthology):
  Key: -> activation, -| inhibition, => induced expression, =| repressed expression, --- binding, -+- dissociation, ..> indirect effect, -/- lost interaction, ... state change.
  Cobamide coenzyme -> scpA
  Cobamide coenzyme --- meaB
  meaB --- scpA

Genes:
  bmt (QBD29_11425): betaine--homocysteine S-methyltransferase [K00548; EC 2.1.1.13]
  scpA (QBD29_10845): methylmalonyl-CoA mutase [K01847; EC 5.4.99.2]
  meaB (QBD29_05850): GTPase [K07588; EC 3.6.5.-]
